# Protein modification > lipidation > Cys-linked prenylation > type-I protein prenyltransferase heterodimer > subunit alpha

Organism: Pisum sativum
Source: MapMan bin assignment (PLAZA 5.0)

Genes assigned to this bin (1):
- Psat1g007200

Identifier: 18.3.2.1.1
Parent bin: Protein modification > lipidation > Cys-linked prenylation > type-I protein prenyltransferase heterodimer
